Ciclev10028908m.g targets
Citrus clementina, PlantRegMap

Method: promoter scan with the factor's binding motif, no further support

Genes with the motif in their promoter (550):
Ciclev10014257m.g, Ciclev10013575m.g, Ciclev10031957m.g, Ciclev10029080m.g, Ciclev10030813m.g, Ciclev10023364m.g, Ciclev10032000m.g, Ciclev10020662m.g, Ciclev10003580m.g, Ciclev10031823m.g, Ciclev10020119m.g, Ciclev10023161m.g, Ciclev10018757m.g, Ciclev10026917m.g, Ciclev10011514m.g, Ciclev10001195m.g, Ciclev10007018m.g, Ciclev10033495m.g, Ciclev10029402m.g, Ciclev10031415m.g, Ciclev10029295m.g, Ciclev10000853m.g, Ciclev10002707m.g, Ciclev10026810m.g, Ciclev10003710m.g,
Ciclev10011868m.g, Ciclev10016428m.g, Ciclev10033889m.g, Ciclev10032483m.g, Ciclev10030821m.g, Ciclev10015478m.g, Ciclev10001476m.g, Ciclev10014215m.g, Ciclev10010359m.g, Ciclev10013206m.g, Ciclev10033311m.g, Ciclev10019937m.g, Ciclev10029237m.g, Ciclev10017264m.g, Ciclev10004079m.g, Ciclev10023776m.g, Ciclev10009328m.g, Ciclev10011079m.g, Ciclev10029411m.g, Ciclev10019581m.g, Ciclev10014510m.g, Ciclev10010300m.g, Ciclev10013328m.g, Ciclev10005823m.g, Ciclev10000848m.g,
Ciclev10032404m.g, Ciclev10023672m.g, Ciclev10018930m.g, Ciclev10026376m.g, Ciclev10023081m.g, Ciclev10011861m.g, Ciclev10020735m.g, Ciclev10019185m.g, Ciclev10004000m.g, Ciclev10017603m.g, Ciclev10020042m.g, Ciclev10023953m.g, Ciclev10023913m.g, Ciclev10016252m.g, Ciclev10030988m.g, Ciclev10027499m.g, Ciclev10017870m.g, Ciclev10010974m.g, Ciclev10009422m.g, Ciclev10018377m.g, Ciclev10027671m.g, Ciclev10030482m.g, Ciclev10014936m.g, Ciclev10015011m.g, Ciclev10010176m.g,
Ciclev10002808m.g, Ciclev10030069m.g, Ciclev10014444m.g, Ciclev10007837m.g, Ciclev10020258m.g, Ciclev10033127m.g, Ciclev10032983m.g, Ciclev10010734m.g, Ciclev10014280m.g, Ciclev10002383m.g, Ciclev10018180m.g, Ciclev10013405m.g, Ciclev10008452m.g, Ciclev10014441m.g, Ciclev10030097m.g, Ciclev10018525m.g, Ciclev10021430m.g, Ciclev10005288m.g, Ciclev10013889m.g, Ciclev10030141m.g, Ciclev10029594m.g, Ciclev10026080m.g, Ciclev10002450m.g, Ciclev10032749m.g, Ciclev10005714m.g,
Ciclev10005028m.g, Ciclev10019734m.g, Ciclev10010615m.g, Ciclev10020553m.g, Ciclev10019237m.g, Ciclev10028651m.g, Ciclev10024909m.g, Ciclev10003471m.g, Ciclev10011512m.g, Ciclev10005597m.g, Ciclev10026216m.g, Ciclev10010637m.g, Ciclev10021880m.g, Ciclev10025659m.g, Ciclev10031573m.g, Ciclev10011382m.g, Ciclev10032361m.g, Ciclev10008229m.g, Ciclev10002708m.g, Ciclev10025391m.g, Ciclev10020039m.g, Ciclev10011520m.g, Ciclev10032851m.g, Ciclev10030993m.g, Ciclev10027077m.g,
Ciclev10022382m.g, Ciclev10032026m.g, Ciclev10029829m.g, Ciclev10012128m.g, Ciclev10011910m.g, Ciclev10015280m.g, Ciclev10018354m.g, Ciclev10021249m.g, Ciclev10018358m.g, Ciclev10022743m.g, Ciclev10032021m.g, Ciclev10024865m.g, Ciclev10015378m.g, Ciclev10023742m.g, Ciclev10009532m.g, Ciclev10024358m.g, Ciclev10020504m.g, Ciclev10002312m.g, Ciclev10028766m.g, Ciclev10025952m.g, Ciclev10001194m.g, Ciclev10028758m.g, Ciclev10006302m.g, Ciclev10011175m.g, Ciclev10020636m.g,
Ciclev10008811m.g, Ciclev10026058m.g, Ciclev10017416m.g, Ciclev10009935m.g, Ciclev10032508m.g, Ciclev10004168m.g, Ciclev10028243m.g, Ciclev10020430m.g, Ciclev10014533m.g, Ciclev10003153m.g, Ciclev10018991m.g, Ciclev10026691m.g, Ciclev10018210m.g, Ciclev10006598m.g, Ciclev10033823m.g, Ciclev10033953m.g, Ciclev10030215m.g, Ciclev10033627m.g, Ciclev10023745m.g, Ciclev10016158m.g, Ciclev10017985m.g, Ciclev10000808m.g, Ciclev10002908m.g, Ciclev10003328m.g, Ciclev10027110m.g,
Ciclev10026965m.g, Ciclev10011623m.g, Ciclev10031956m.g, Ciclev10024267m.g, Ciclev10001147m.g, Ciclev10002268m.g, Ciclev10019056m.g, Ciclev10018321m.g, Ciclev10017043m.g, Ciclev10031834m.g, Ciclev10017932m.g, Ciclev10032639m.g, Ciclev10008503m.g, Ciclev10019420m.g, Ciclev10024968m.g, Ciclev10016123m.g, Ciclev10010016m.g, Ciclev10021082m.g, Ciclev10025910m.g, Ciclev10003600m.g, Ciclev10028371m.g, Ciclev10007460m.g, Ciclev10003399m.g, Ciclev10000065m.g, Ciclev10021690m.g,
Ciclev10011567m.g, Ciclev10027769m.g, Ciclev10006963m.g, Ciclev10004361m.g, Ciclev10029494m.g, Ciclev10030193m.g, Ciclev10020935m.g, Ciclev10008372m.g, Ciclev10019859m.g, Ciclev10029158m.g, Ciclev10017594m.g, Ciclev10007644m.g, Ciclev10002417m.g, Ciclev10029299m.g, Ciclev10008809m.g, Ciclev10017909m.g, Ciclev10025492m.g, Ciclev10025805m.g, Ciclev10015093m.g, Ciclev10033766m.g, Ciclev10004742m.g, Ciclev10012758m.g, Ciclev10028326m.g, Ciclev10024708m.g, Ciclev10024564m.g,
Ciclev10013884m.g, Ciclev10022334m.g, Ciclev10010808m.g, Ciclev10032944m.g, Ciclev10025330m.g, Ciclev10031963m.g, Ciclev10031163m.g, Ciclev10003714m.g, Ciclev10013197m.g, Ciclev10013627m.g, Ciclev10029464m.g, Ciclev10031461m.g, Ciclev10014760m.g, Ciclev10005026m.g, Ciclev10029365m.g, Ciclev10026850m.g, Ciclev10026005m.g, Ciclev10020126m.g, Ciclev10020539m.g, Ciclev10004302m.g, Ciclev10030659m.g, Ciclev10033392m.g, Ciclev10006962m.g, Ciclev10020568m.g, Ciclev10026180m.g,
Ciclev10002756m.g, Ciclev10024494m.g, Ciclev10014755m.g, Ciclev10025072m.g, Ciclev10025204m.g, Ciclev10012588m.g, Ciclev10024307m.g, Ciclev10001946m.g, Ciclev10020716m.g, Ciclev10004711m.g, Ciclev10024578m.g, Ciclev10031419m.g, Ciclev10023213m.g, Ciclev10030710m.g, Ciclev10013521m.g, Ciclev10031547m.g, Ciclev10018472m.g, Ciclev10024257m.g, Ciclev10000983m.g, Ciclev10006782m.g, Ciclev10028692m.g, Ciclev10022019m.g, Ciclev10003051m.g, Ciclev10027509m.g, Ciclev10024587m.g,
Ciclev10017047m.g, Ciclev10031092m.g, Ciclev10013114m.g, Ciclev10025279m.g, Ciclev10014162m.g, Ciclev10020378m.g, Ciclev10013867m.g, Ciclev10008863m.g, Ciclev10014203m.g, Ciclev10023555m.g, Ciclev10002573m.g, Ciclev10019895m.g, Ciclev10032720m.g, Ciclev10024043m.g, Ciclev10031187m.g, Ciclev10006359m.g, Ciclev10014179m.g, Ciclev10023228m.g, Ciclev10000029m.g, Ciclev10022502m.g, Ciclev10021289m.g, Ciclev10024452m.g, Ciclev10017051m.g, Ciclev10016477m.g, Ciclev10005611m.g,
Ciclev10031135m.g, Ciclev10025711m.g, Ciclev10022060m.g, Ciclev10028384m.g, Ciclev10001543m.g, Ciclev10000980m.g, Ciclev10012036m.g, Ciclev10009293m.g, Ciclev10017914m.g, Ciclev10008218m.g, Ciclev10015636m.g, Ciclev10006750m.g, Ciclev10011534m.g, Ciclev10033951m.g, Ciclev10009172m.g, Ciclev10007272m.g, Ciclev10000850m.g, Ciclev10004858m.g, Ciclev10010531m.g, Ciclev10013605m.g, Ciclev10015632m.g, Ciclev10010785m.g, Ciclev10024324m.g, Ciclev10023463m.g, Ciclev10027734m.g,
Ciclev10009861m.g, Ciclev10028691m.g, Ciclev10008714m.g, Ciclev10023499m.g, Ciclev10009462m.g, Ciclev10015109m.g, Ciclev10021279m.g, Ciclev10022514m.g, Ciclev10005099m.g, Ciclev10002113m.g, Ciclev10032152m.g, Ciclev10009984m.g, Ciclev10030314m.g, Ciclev10026452m.g, Ciclev10004303m.g, Ciclev10019257m.g, Ciclev10023957m.g, Ciclev10004527m.g, Ciclev10019791m.g, Ciclev10011960m.g, Ciclev10005725m.g, Ciclev10016242m.g, Ciclev10027038m.g, Ciclev10031682m.g, Ciclev10012095m.g,
Ciclev10017863m.g, Ciclev10014402m.g, Ciclev10024217m.g, Ciclev10012177m.g, Ciclev10025125m.g, Ciclev10015433m.g, Ciclev10007122m.g, Ciclev10022544m.g, Ciclev10030560m.g, Ciclev10013503m.g, Ciclev10029732m.g, Ciclev10006861m.g, Ciclev10030286m.g, Ciclev10012394m.g, Ciclev10015556m.g, Ciclev10009070m.g, Ciclev10020624m.g, Ciclev10024185m.g, Ciclev10018540m.g, Ciclev10004484m.g, Ciclev10021721m.g, Ciclev10011951m.g, Ciclev10028746m.g, Ciclev10002197m.g, Ciclev10018798m.g,
Ciclev10005857m.g, Ciclev10009612m.g, Ciclev10011471m.g, Ciclev10013799m.g, Ciclev10030885m.g, Ciclev10005980m.g, Ciclev10032700m.g, Ciclev10006997m.g, Ciclev10026159m.g, Ciclev10016823m.g, Ciclev10029790m.g, Ciclev10006284m.g, Ciclev10010699m.g, Ciclev10026004m.g, Ciclev10024698m.g, Ciclev10023932m.g, Ciclev10016066m.g, Ciclev10001480m.g, Ciclev10018814m.g, Ciclev10003197m.g, Ciclev10014740m.g, Ciclev10017928m.g, Ciclev10005297m.g, Ciclev10002564m.g, Ciclev10027620m.g,
Ciclev10031955m.g, Ciclev10007383m.g, Ciclev10028124m.g, Ciclev10032298m.g, Ciclev10018429m.g, Ciclev10028749m.g, Ciclev10021624m.g, Ciclev10024079m.g, Ciclev10033293m.g, Ciclev10009510m.g, Ciclev10004491m.g, Ciclev10022187m.g, Ciclev10012804m.g, Ciclev10008694m.g, Ciclev10032293m.g, Ciclev10003380m.g, Ciclev10000176m.g, Ciclev10020463m.g, Ciclev10013652m.g, Ciclev10014433m.g, Ciclev10000768m.g, Ciclev10005766m.g, Ciclev10001980m.g, Ciclev10020644m.g, Ciclev10029687m.g,
Ciclev10016868m.g, Ciclev10022774m.g, Ciclev10026169m.g, Ciclev10020457m.g, Ciclev10015772m.g, Ciclev10022818m.g, Ciclev10028424m.g, Ciclev10029499m.g, Ciclev10023926m.g, Ciclev10024742m.g, Ciclev10014195m.g, Ciclev10003074m.g, Ciclev10007098m.g, Ciclev10012627m.g, Ciclev10005062m.g, Ciclev10026727m.g, Ciclev10002410m.g, Ciclev10031929m.g, Ciclev10025623m.g, Ciclev10025643m.g, Ciclev10030198m.g, Ciclev10006192m.g, Ciclev10010455m.g, Ciclev10009245m.g, Ciclev10026792m.g,
Ciclev10027478m.g, Ciclev10018802m.g, Ciclev10021564m.g, Ciclev10010178m.g, Ciclev10031679m.g, Ciclev10018171m.g, Ciclev10025280m.g, Ciclev10009004m.g, Ciclev10024699m.g, Ciclev10030744m.g, Ciclev10032918m.g, Ciclev10028924m.g, Ciclev10009553m.g, Ciclev10006225m.g, Ciclev10024533m.g, Ciclev10033031m.g, Ciclev10006597m.g, Ciclev10006955m.g, Ciclev10027196m.g, Ciclev10026231m.g, Ciclev10018875m.g, Ciclev10014314m.g, Ciclev10033855m.g, Ciclev10023103m.g, Ciclev10012654m.g,
Ciclev10024551m.g, Ciclev10030562m.g, Ciclev10032912m.g, Ciclev10006340m.g, Ciclev10032927m.g, Ciclev10011434m.g, Ciclev10023136m.g, Ciclev10007241m.g, Ciclev10007602m.g, Ciclev10012467m.g, Ciclev10029774m.g, Ciclev10029593m.g, Ciclev10020142m.g, Ciclev10020424m.g, Ciclev10024111m.g, Ciclev10012586m.g, Ciclev10017772m.g, Ciclev10003255m.g, Ciclev10024435m.g, Ciclev10022063m.g, Ciclev10010563m.g, Ciclev10023864m.g, Ciclev10006511m.g, Ciclev10014221m.g, Ciclev10033296m.g,
Ciclev10011252m.g, Ciclev10010814m.g, Ciclev10030755m.g, Ciclev10026292m.g, Ciclev10021130m.g, Ciclev10030527m.g, Ciclev10010061m.g, Ciclev10006280m.g, Ciclev10032520m.g, Ciclev10001065m.g, Ciclev10031290m.g, Ciclev10010583m.g, Ciclev10023457m.g, Ciclev10004905m.g, Ciclev10020507m.g, Ciclev10004753m.g, Ciclev10000719m.g, Ciclev10025258m.g, Ciclev10010184m.g, Ciclev10033567m.g, Ciclev10023952m.g, Ciclev10033496m.g, Ciclev10029782m.g, Ciclev10013193m.g, Ciclev10003621m.g,
Ciclev10016770m.g, Ciclev10026415m.g, Ciclev10008112m.g, Ciclev10024175m.g, Ciclev10027042m.g, Ciclev10029227m.g, Ciclev10028008m.g, Ciclev10025174m.g, Ciclev10012633m.g, Ciclev10028475m.g, Ciclev10007021m.g, Ciclev10026007m.g, Ciclev10023754m.g, Ciclev10031760m.g, Ciclev10009269m.g, Ciclev10015570m.g, Ciclev10022980m.g, Ciclev10012009m.g, Ciclev10032572m.g, Ciclev10008687m.g, Ciclev10015779m.g, Ciclev10018344m.g, Ciclev10029403m.g, Ciclev10033182m.g, Ciclev10000360m.g
